Prephenate biosynthesis in Mycolicibacterium madagascariense

Class: Metabolic intermediate biosynthesis. Proteins placed by automatic annotation (unreviewed entries).

Sub-pathway: prephenate from chorismate
Step 1 of 1: chorismate mutase (EC 5.4.99.5). Genes: MMAD_03590 (A0A7I7X918)
  chorismate = prephenate [RHEA:13897]
